Lipoprotein biosynthesis (signal peptide cleavage) in Sphingobacterium zhuxiongii

Class: Protein modification. Proteins placed by automatic annotation (unreviewed entries).

Other members. Genes: lspA (GFH32_03040, A0A5Q0Q7M7)
